Pathway: Histidine metabolism - Syntrophothermus lipocalidus
KEGG pathway slp00340
Organism: Syntrophothermus lipocalidus (Prokaryotes > Bacteria > Clostridia > Syntrophothermus)
Projected from a reference pathway through KEGG orthologs, so not all of it need apply to this organism.
Class: Metabolism > Amino acid metabolism

## Histidine biosynthesis, PRPP => histidine (module M00026, complete in this genome)
(1) 5-Phospho-alpha-D-ribose 1-diphosphate <=> 1-(5-Phospho-D-ribosyl)-ATP. 1-(5-Phospho-D-ribosyl)-ATP + Diphosphate <=> ATP + 5-Phospho-alpha-D-ribose 1-diphosphate (R01071, EC 2.4.2.17). Catalysed by ATP phosphoribosyltransferase: Slip_0611; ATP phosphoribosyltransferase regulatory subunit: Slip_0610.
(2) 1-(5-Phospho-D-ribosyl)-ATP => Phosphoribosyl-AMP. 1-(5-Phospho-D-ribosyl)-ATP + H2O <=> Phosphoribosyl-AMP + Diphosphate (R04035, EC 3.6.1.31). Catalysed by phosphoribosyl-AMP cyclohydrolase / phosphoribosyl-ATP pyrophosphohydrolase: Slip_0617.
(3) Phosphoribosyl-AMP => 5-(5-Phospho-D-ribosylaminoformimino)-1-(5-phosphoribosyl)-imidazole-4-carboxamide. Phosphoribosyl-AMP + H2O <=> 5-(5-Phospho-D-ribosylaminoformimino)-1-(5-phosphoribosyl)-imidazole-4-carboxamide (R04037, EC 3.5.4.19). Catalysed by phosphoribosyl-AMP cyclohydrolase / phosphoribosyl-ATP pyrophosphohydrolase: Slip_0617.
(4) 5-(5-Phospho-D-ribosylaminoformimino)-1-(5-phosphoribosyl)-imidazole-4-carboxamide <=> N-(5'-Phospho-D-1'-ribulosylformimino)-5-amino-1-(5''-phospho-D-ribosyl)-4-imidazolecarboxamide (R04640, EC 5.3.1.16). Catalysed by phosphoribosylformimino-5-aminoimidazole carboxamide ribotide isomerase: Slip_0615.
(5) N-(5'-Phospho-D-1'-ribulosylformimino)-5-amino-1-(5''-phospho-D-ribosyl)-4-imidazolecarboxamide => D-erythro-1-(Imidazol-4-yl)glycerol 3-phosphate. N-(5'-Phospho-D-1'-ribulosylformimino)-5-amino-1-(5''-phospho-D-ribosyl)-4-imidazolecarboxamide + L-Glutamine <=> D-erythro-1-(Imidazol-4-yl)glycerol 3-phosphate + 1-(5'-Phosphoribosyl)-5-amino-4-imidazolecarboxamide + L-Glutamate (R04558, EC 4.3.2.10). Catalysed by imidazole glycerol-phosphate synthase subunit HisF: Slip_0616; imidazole glycerol-phosphate synthase subunit HisH: Slip_0614.
(6) D-erythro-1-(Imidazol-4-yl)glycerol 3-phosphate => 3-(Imidazol-4-yl)-2-oxopropyl phosphate. D-erythro-1-(Imidazol-4-yl)glycerol 3-phosphate <=> 3-(Imidazol-4-yl)-2-oxopropyl phosphate + H2O (R03457, EC 4.2.1.19). Catalysed by imidazoleglycerol-phosphate dehydratase: Slip_0613.
(7) 3-(Imidazol-4-yl)-2-oxopropyl phosphate <=> L-Histidinol phosphate. L-Histidinol phosphate + 2-Oxoglutarate <=> 3-(Imidazol-4-yl)-2-oxopropyl phosphate + L-Glutamate (R03243, EC 2.6.1.9). Catalysed by histidinol-phosphate aminotransferase: Slip_1380.
(8) L-Histidinol phosphate => L-Histidinol. L-Histidinol phosphate + H2O <=> L-Histidinol + Orthophosphate (R03013, EC 3.1.3.15). Catalysed by histidinol-phosphatase (PHP family): Slip_1581.
(9) L-Histidinol => L-Histidinal. L-Histidinol + NAD+ <=> L-Histidinal + NADH + H+ (R03012, EC 1.1.1.23). Catalysed by histidinol dehydrogenase: Slip_0612.
(10) L-Histidinal => L-Histidine. L-Histidinal + H2O + NAD+ <=> L-Histidine + NADH + H+ (R01163, EC 1.1.1.23). Catalysed by histidinol dehydrogenase: Slip_0612.

## Modules complete in this genome
  Histidine biosynthesis, PRPP => histidine (M00026)
